One subsystem of EMBL GEMs Maribacter arcticus DSM 23546, a genome-scale metabolic model of Maribacter arcticus DSM 23546: 6 reactions and 5 genes.
The model file names no subsystems; reactions are grouped by the subsystem or pathway that their identifiers have in BiGG, VMH, KEGG or MetaCyc, so a group may be only a fragment of its pathway.

1. Nicotinate-mononucleotide adenylyltransferase, EC 6.3.5.1
   ATP + Deamino-NAD+ + L-Glutamine + H2O -> AMP + L-Glutamate + H+ + NAD+ + Diphosphate  (cytosol)
   Genes: WP_079512585.1 or WP_079513300.1

2. Nicotinamide ribonucleotide phosphohydrolase, EC 3.1.3.5
   H2O + NMN -> Phosphate + N Ribosylnicotinamide C11H15N2O5  (cytosol)
   Genes: WP_079513605.1 or WP_079514125.1

3. Purine nucleoside phosphorylase, EC 2.4.2.1
   Phosphate + N Ribosylnicotinamide C11H15N2O5 <-> H+ + Nicotinamide + Alpha-D-Ribose 1-phosphate  (cytosol)
   Genes: WP_079514033.1

4. Nucleotide phosphatase, EC 2.4.2.1
   H+ + Nicotinate + Alpha-D-Ribose 1-phosphate -> Phosphate + Nicotinate D-ribonucleoside  (cytosol)
   Genes: WP_079514033.1

5. Nicotinate D-ribonucleotide synthase (ATP), EC 2.7.1.173
   ATP + Nicotinate D-ribonucleoside -> ADP + H+ + Nicotinate D-ribonucleotide  (cytosol)
   Genes: WP_079513605.1

6. 5'-nucleotidase, EC 3.1.3.5
   H2O + Nicotinate D-ribonucleotide -> Phosphate + Nicotinate D-ribonucleoside  (cytosol)
   Genes: WP_079514125.1

Subsystem: NAD Metabolism